Redox homeostasis > thiol-based redox regulation > thioredoxin activities
Triticum aestivum, MapMan bin assignment (PLAZA 5.0)

Identifier: 10.4.3
Parent bin: Redox homeostasis > thiol-based redox regulation
Child terms with annotated genes: Redox homeostasis > thiol-based redox regulation > thioredoxin activities > F-type thioredoxin (3); Redox homeostasis > thiol-based redox regulation > thioredoxin activities > plastidial thioredoxin (CDSP32) (3); Redox homeostasis > thiol-based redox regulation > thioredoxin activities > H-type thioredoxin (24); Redox homeostasis > thiol-based redox regulation > thioredoxin activities > O-type thioredoxin (3); Redox homeostasis > thiol-based redox regulation > thioredoxin activities > X-type thioredoxin (3); Redox homeostasis > thiol-based redox regulation > thioredoxin activities > atypical thioredoxin (ACHT) (8); Redox homeostasis > thiol-based redox regulation > thioredoxin activities > Y-type thioredoxin (3); Redox homeostasis > thiol-based redox regulation > thioredoxin activities > Z-type thioredoxin (3); Redox homeostasis > thiol-based redox regulation > thioredoxin activities > nucleoredoxin (6); Redox homeostasis > thiol-based redox regulation > thioredoxin activities > plastidial thioredoxin (WCRKC) (6)

Redox homeostasis > thiol-based redox regulation > thioredoxin activities > F-type thioredoxin (3):
LOC123080234, LOC123063024, LOC123071915

Redox homeostasis > thiol-based redox regulation > thioredoxin activities > plastidial thioredoxin (CDSP32) (3):
TraesCS6A03G0943900, LOC123139357, LOC123146004

Redox homeostasis > thiol-based redox regulation > thioredoxin activities > H-type thioredoxin (24):
LOC123153253, LOC123105479, TraesCS2B03G0656900, LOC123046863, LOC543068, TraesCS7D03G0002600, LOC543303, LOC123182374, LOC100192182, LOC123172441, LOC123180643, TraesCS2D03G0548100, LOC542883, LOC123190554, LOC123139296, LOC123054702, LOC123137065, LOC543423, LOC123039932, LOC123182554, LOC123060133, LOC123111917, LOC123121474, LOC123103698

Redox homeostasis > thiol-based redox regulation > thioredoxin activities > O-type thioredoxin (3):
- LOC123159253 (thioredoxin O, mitochondrial)
- LOC123149213 (thioredoxin O, mitochondrial)
- LOC123168634 (thioredoxin O, mitochondrial)

Redox homeostasis > thiol-based redox regulation > thioredoxin activities > X-type thioredoxin (3):
- LOC123047392 (thioredoxin X, chloroplastic)
- LOC123055193 (thioredoxin X, chloroplastic)
- LOC123191028 (thioredoxin X, chloroplastic)

Redox homeostasis > thiol-based redox regulation > thioredoxin activities > atypical thioredoxin (ACHT) (8):
- LOC123043648 (thioredoxin-like 1-1, chloroplastic)
- LOC123048669 (thioredoxin-like 1-1, chloroplastic)
- LOC123085745 (thioredoxin-like 1-2, chloroplastic)
- LOC123092254 (thioredoxin-like 1-2, chloroplastic)
- LOC123097593 (thioredoxin-like 1-2, chloroplastic)
- LOC123115436 (thioredoxin-like 2, chloroplastic)
- LOC123180794 (thioredoxin-like 2, chloroplastic)
- LOC123187444 (thioredoxin-like 1-1, chloroplastic)

Redox homeostasis > thiol-based redox regulation > thioredoxin activities > Y-type thioredoxin (3):
- LOC123063564 (thioredoxin Y, chloroplastic)
- LOC123080877 (thioredoxin Y, chloroplastic)
- LOC123072694 (thioredoxin Y, chloroplastic)

Redox homeostasis > thiol-based redox regulation > thioredoxin activities > Z-type thioredoxin (3):
LOC123094469, LOC123096102, TraesCS4A03G0633700

Redox homeostasis > thiol-based redox regulation > thioredoxin activities > nucleoredoxin (6):
- LOC123046770 (probable nucleoredoxin 1-2)
- LOC123054624 (probable nucleoredoxin 1-2)
- LOC123062291 (probable nucleoredoxin 2)
- LOC123071053 (probable nucleoredoxin 2)
- LOC123079423 (probable nucleoredoxin 2)
- LOC123190474 (probable nucleoredoxin 1-2)

Redox homeostasis > thiol-based redox regulation > thioredoxin activities > plastidial thioredoxin (WCRKC) (6):
LOC123128498, LOC123129014, LOC123134607, LOC123139890, LOC123145629, LOC123146190
